Pathway: Ether lipid metabolism - Mesitornis unicolor (brown roatelo)
KEGG pathway mui00565
Organism: Mesitornis unicolor (brown roatelo) (Eukaryotes > Animals > Birds > other Neoaves)
Projected from a reference pathway through KEGG orthologs, so not all of it need apply to this organism.
Class: Metabolism > Lipid metabolism

## Sulfoglycolipids biosynthesis, ceramide/1-alkyl-2-acylglycerol => sulfatide/seminolipid (module M00067, complete in this genome)
1) N-Acylsphingosine => Galactosylceramide. UDP-alpha-D-galactose + N-Acylsphingosine <=> UDP + Galactosylceramide (R01500, EC 2.4.1.47). Catalysed by ceramide galactosyltransferase: UGT8 (104536489), 104543684.
2) Galactosylceramide => Sulfatide. 3'-Phosphoadenylyl sulfate + Galactosylceramide <=> Adenosine 3',5'-bisphosphate + Sulfatide (R04017, EC 2.8.2.11). Catalysed by galactosylceramide sulfotransferase: GAL3ST1 (104535756).
3) New starting compound: 1-Alkyl-2-acylglycerol => Galactosyl-1-alkyl-2-acylglycerol. 1-Alkyl-2-acylglycerol + UDP-alpha-D-galactose <=> Galactosyl-1-alkyl-2-acylglycerol + UDP (R10804, EC 2.4.1.47). Catalysed by ceramide galactosyltransferase: UGT8, 104543684.
4) Galactosyl-1-alkyl-2-acylglycerol => Seminolipid. 3'-Phosphoadenylyl sulfate + Galactosyl-1-alkyl-2-acylglycerol <=> Adenosine 3',5'-bisphosphate + Seminolipid (R10805, EC 2.8.2.11). Catalysed by galactosylceramide sulfotransferase: GAL3ST1.

## Further reactions
- O-1-Alk-1-enyl-2-acyl-sn-glycero-3-phosphoethanolamine => 1-(1-Alkenyl)-sn-glycero-3-phosphoethanolamine. O-1-Alk-1-enyl-2-acyl-sn-glycero-3-phosphoethanolamine + H2O <=> 1-(1-Alkenyl)-sn-glycero-3-phosphoethanolamine + Carboxylate (R07379, EC 3.1.1.4). Catalysed by secretory phospholipase A2: PLA2G1B (104538046), 104538912, PLA2G2E (104546247), 104546248, 104546250, 104547393, PLA2G12B (104547806), PLA2G12A (104533460); cytosolic phospholipase A2: 104544273, 104544274, 104544275, 104539274, PLA2G4B (104544314), PLA2G4F (104539940), 104539942, 104539943, PLA2G4A (104536719); calcium-independent phospholipase A2: PLA2G6 (104540004).
- 1-(1-Alkenyl)-sn-glycero-3-phosphoethanolamine => 1-(1-Alkenyl)-sn-glycerol. 1-(1-Alkenyl)-sn-glycero-3-phosphoethanolamine + H2O <=> 1-(1-Alkenyl)-sn-glycerol + Ethanolamine phosphate (R07380, EC 3.1.4.-). Catalysed by ectonucleotide pyrophosphatase/phosphodiesterase family member 6: ENPP6 (104547329).
- 1-(1-Alkenyl)-sn-glycero-3-phosphoethanolamine => 1-(1-Alkenyl)-sn-glycero-3-phosphate. 1-(1-Alkenyl)-sn-glycero-3-phosphoethanolamine + H2O <=> 1-(1-Alkenyl)-sn-glycero-3-phosphate + Ethanolamine (R07388, EC 3.1.4.39). Catalysed by ectonucleotide pyrophosphatase/phosphodiesterase family member 2: ENPP2 (104541946); lysophospholipase D: GDPD1 (104534459).
- O-1-Alk-1-enyl-2-acyl-sn-glycero-3-phosphoethanolamine <=> 1-Alkenyl-2-acylglycerol. O-1-Alk-1-enyl-2-acyl-sn-glycero-3-phosphoethanolamine + CMP <=> 1-Alkenyl-2-acylglycerol + CDP-ethanolamine (R07384, EC 2.7.8.1). Catalysed by ethanolaminephosphotransferase: 104537405; choline/ethanolamine phosphotransferase: 104534848.
- O-1-Alk-1-enyl-2-acyl-sn-glycero-3-phosphoethanolamine => 2-Acyl-1-(1-alkenyl)-sn-glycero-3-phosphate. O-1-Alk-1-enyl-2-acyl-sn-glycero-3-phosphoethanolamine + H2O <=> 2-Acyl-1-(1-alkenyl)-sn-glycero-3-phosphate + Ethanolamine (R07385, EC 3.1.4.4). Catalysed by phospholipase D1/2: PLD1 (104544808); phospholipase D3/4: PLD3 (104538055), 104533840.
- 1-Alkyl-2-acetyl-sn-glycerol => 2-Acetyl-1-alkyl-sn-glycero-3-phosphocholine. CDP-choline + 1-Alkyl-2-acetyl-sn-glycerol <=> CMP + 2-Acetyl-1-alkyl-sn-glycero-3-phosphocholine (R04321, EC 2.7.8.2). Catalysed by diacylglycerol cholinephosphotransferase: CHPT1 (104544545); choline/ethanolamine phosphotransferase: 104534848.
- 2-Acetyl-1-alkyl-sn-glycero-3-phosphocholine => 1-Organyl-2-lyso-sn-glycero-3-phosphocholine. 2-Acetyl-1-alkyl-sn-glycero-3-phosphocholine + H2O <=> 1-Organyl-2-lyso-sn-glycero-3-phosphocholine + Acetate (R04452, EC 3.1.1.47). Catalysed by platelet-activating factor acetylhydrolase: PLA2G7 (104534155); platelet-activating factor acetylhydrolase IB subunit alpha: PAFAH1B1 (104547299); platelet-activating factor acetylhydrolase IB subunit beta/gamma: PAFAH1B2 (104534744).
- 1-Organyl-2-lyso-sn-glycero-3-phosphocholine => 2-Acetyl-1-alkyl-sn-glycero-3-phosphocholine. Acetyl-CoA + 1-Organyl-2-lyso-sn-glycero-3-phosphocholine <=> CoA + 2-Acetyl-1-alkyl-sn-glycero-3-phosphocholine (R03437, EC 2.3.1.67). Catalysed by lysophosphatidylcholine acyltransferase / lyso-PAF acetyltransferase: LPCAT1 (104545516).
- 1-Organyl-2-lyso-sn-glycero-3-phosphocholine => 1-Radyl-2-acyl-sn-glycero-3-phosphocholine. Acyl-CoA + 1-Organyl-2-lyso-sn-glycero-3-phosphocholine <=> CoA + 1-Radyl-2-acyl-sn-glycero-3-phosphocholine (R03438, EC 2.3.1.23). Catalysed by lysophosphatidylcholine acyltransferase / lyso-PAF acetyltransferase: LPCAT1.
- 1-Radyl-2-acyl-sn-glycero-3-phosphocholine => 1-Organyl-2-lyso-sn-glycero-3-phosphocholine. 1-Radyl-2-acyl-sn-glycero-3-phosphocholine + H2O <=> 1-Organyl-2-lyso-sn-glycero-3-phosphocholine + Carboxylate (R07387, EC 3.1.1.4). Catalysed by secretory phospholipase A2: PLA2G1B, 104538912, PLA2G2E, 104546248, 104546250, 104547393, PLA2G12B, PLA2G12A; cytosolic phospholipase A2: 104544273, 104544274, 104544275, 104539274, PLA2G4B, PLA2G4F, 104539942, 104539943, PLA2G4A; calcium-independent phospholipase A2: PLA2G6.
- 2-Acyl-1-alkyl-sn-glycero-3-phosphate => 1-Alkyl-2-acylglycerol. 2-Acyl-1-alkyl-sn-glycero-3-phosphate + H2O <=> 1-Alkyl-2-acylglycerol + Orthophosphate (R04162, EC 3.1.3.4). Catalysed by phospholipid phosphatase: PLPP2 (104539495), PLPP1 (104540878), 104546043.
- 1-Alkyl-2-acylglycerol => 1-Alkyl-2-acylglycerophosphoethanolamine. CDP-ethanolamine + 1-Alkyl-2-acylglycerol <=> CMP + 1-Alkyl-2-acylglycerophosphoethanolamine (R06364, EC 2.7.8.1). Catalysed by ethanolaminephosphotransferase: 104537405; choline/ethanolamine phosphotransferase: 104534848.
- 1-Alkyl-2-acylglycerophosphoethanolamine => O-1-Alk-1-enyl-2-acyl-sn-glycero-3-phosphoethanolamine. 1-Alkyl-2-acylglycerophosphoethanolamine + 2 Ferrocytochrome b5 + Oxygen + 2 H+ <=> O-1-Alk-1-enyl-2-acyl-sn-glycero-3-phosphoethanolamine + 2 Ferricytochrome b5 + 2 H2O (R04571, EC 1.14.19.77). Catalysed by plasmanylethanolamine desaturase: PEDS1 (104547792).
- 1-Alkyl-2-acylglycerol => 1-Radyl-2-acyl-sn-glycero-3-phosphocholine. 1-Alkyl-2-acylglycerol + CDP-choline <=> 1-Radyl-2-acyl-sn-glycero-3-phosphocholine + CMP (R07389, EC 2.7.8.2). Catalysed by diacylglycerol cholinephosphotransferase: CHPT1; choline/ethanolamine phosphotransferase: 104534848.
- Acylglycerone phosphate => O-Alkylglycerone phosphate. Acylglycerone phosphate + Long-chain alcohol <=> O-Alkylglycerone phosphate + Long-chain acid anion (R04311, EC 2.5.1.26). Catalysed by alkyldihydroxyacetonephosphate synthase: AGPS (104546337).

## Modules complete in this genome
- Sulfoglycolipids biosynthesis, ceramide/1-alkyl-2-acylglycerol => sulfatide/seminolipid (M00067)
